Organism: Scardovia inopinata F0304. Proteins placed by automatic annotation (unreviewed entries).

Other members. Genes: HMPREF9020_00062 (W5IHW3)

Pathway: protein glycosylation (protein modification) in Scardovia inopinata F0304.
